Pathway: Glycerophospholipid metabolism - Gilliamella apis
KEGG pathway gaq00564
Organism: Gilliamella apis (Prokaryotes > Bacteria > other Gammaproteobacteria > Gilliamella)
Genes are placed on KEGG's reference pathway by orthology. The organism may not use every step.
Class: Metabolism > Lipid metabolism

Phosphatidylethanolamine (PE) biosynthesis, PA => PS => PE (module M00093, complete in this genome):
Step 1: Phosphatidate => CDP-diacylglycerol. CTP + Phosphatidate <=> Diphosphate + CDP-diacylglycerol (R01799, EC 2.7.7.41). Catalysed by phosphatidate cytidylyltransferase: RAM11_11310, RAM11_07725.
Step 2: CDP-diacylglycerol => Phosphatidylserine. CDP-diacylglycerol + L-Serine <=> CMP + Phosphatidylserine (R01800, EC 2.7.8.8). Catalysed by CDP-diacylglycerol---serine O-phosphatidyltransferase: pssA (RAM11_08430).
Step 3: Phosphatidylserine => Phosphatidylethanolamine. Phosphatidylserine <=> Phosphatidylethanolamine + CO2 (R02055, EC 4.1.1.65). Catalysed by phosphatidylserine decarboxylase: asd (RAM11_09080).

Further reactions:
  1,2-Diacyl-sn-glycerol => Phosphatidate. ATP + 1,2-Diacyl-sn-glycerol <=> ADP + Phosphatidate (R02240, EC 2.7.1.107). Catalysed by diacylglycerol kinase (ATP): RAM11_02755.
  sn-Glycerol 3-phosphate <=> Glycerone phosphate. sn-Glycerol 3-phosphate + NAD+ <=> Glycerone phosphate + NADH + H+ (R00842, EC 1.1.1.94). Catalysed by glycerol-3-phosphate dehydrogenase (NAD(P)+): gpsA (RAM11_03400).
  1-Acyl-sn-glycerol 3-phosphate => Phosphatidate. Phosphatidate + CoA <=> 1-Acyl-sn-glycerol 3-phosphate + Acyl-CoA (R02241, EC 2.3.1.51). Catalysed by 1-acyl-sn-glycerol-3-phosphate acyltransferase: RAM11_08245.
  sn-Glycerol 3-phosphate <=> Glycerone phosphate. sn-Glycerol 3-phosphate + NADP+ <=> Glycerone phosphate + NADPH + H+ (R00844, EC 1.1.1.94). Catalysed by glycerol-3-phosphate dehydrogenase (NAD(P)+): gpsA.
  sn-Glycerol 3-phosphate => 1-Acyl-sn-glycerol 3-phosphate. sn-Glycerol 3-phosphate + Acyl-CoA <=> 1-Acyl-sn-glycerol 3-phosphate + CoA (R00851, EC 2.3.1.15). Catalysed by glycerol-3-phosphate O-acyltransferase: plsB (RAM11_02285).
  sn-Glycerol 3-phosphate => 1-Acyl-sn-glycerol 3-phosphate. Acyl phosphate + sn-Glycerol 3-phosphate <=> 1-Acyl-sn-glycerol 3-phosphate + Orthophosphate (R12241, EC 2.3.1.275). Catalysed by acyl phosphate:glycerol-3-phosphate acyltransferase: plsY (RAM11_06290).
  2-Acyl-sn-glycero-3-phosphoethanolamine => Phosphatidylethanolamine. Acyl-[acyl-carrier protein] + 2-Acyl-sn-glycero-3-phosphoethanolamine <=> Acyl-carrier protein + Phosphatidylethanolamine (R04864, EC 2.3.1.40). Catalysed by acyl-[acyl-carrier-protein]-phospholipid O-acyltransferase / long-chain-fatty-acid--[acyl-carrier-protein] ligase: aas (RAM11_03390).
  CDP-diacylglycerol => Phosphatidylglycerophosphate. CDP-diacylglycerol + sn-Glycerol 3-phosphate <=> CMP + Phosphatidylglycerophosphate (R01801, EC 2.7.8.5). Catalysed by CDP-diacylglycerol---glycerol-3-phosphate 3-phosphatidyltransferase: pgsA (RAM11_06930).
  Phosphatidylglycerophosphate => Phosphatidylglycerol. Phosphatidylglycerophosphate + H2O <=> Phosphatidylglycerol + Orthophosphate (R02029, EC 3.1.3.27). Catalysed by phosphatidylglycerophosphatase A: RAM11_01875; phosphatidylglycerophosphatase B: RAM11_04805.
  Phosphatidylglycerol => Cardiolipin. 2 Phosphatidylglycerol <=> Cardiolipin + Glycerol (R07390, EC 2.7.8.-). Catalysed by cardiolipin synthase A/B: cls (RAM11_10480).

Modules complete in this genome:
  Phosphatidylethanolamine (PE) biosynthesis, PA => PS => PE (M00093)
